Organism: Neptunomonas antarctica. Proteins placed by automatic annotation (unreviewed entries).

Other members. Genes: lspA (SAMN05421760_10639, A0A1N7MGH9)

Pathway: lipoprotein biosynthesis (signal peptide cleavage) (protein modification) in Neptunomonas antarctica.
